Oxidoreductases: acting on the CH-NH2 group of donors (EC 1.4) in the metabolic network seed_Opt71421_1 of Haemophilus influenzae (strain ATCC 51907 / DSM 11121 / KW20 / Rd)

- L-Glutamate:NADP+ oxidoreductase (deaminating) (rxn00184): NADP(+) + L-glutamate + H2O <=> 2-oxoglutarate + NADPH + H(+) + NH4(+) [cytoplasm]. Genes: peg.179. EC 1.4.1.4, 1.4.1.3
- Pyridoxine 5-phosphate:oxygen oxidoreductase (rxn00209): pyridoxine 5'-phosphate + O2 => pyridoxal 5'-phosphate + H2O2 [cytoplasm]. Genes: peg.831. EC 1.4.3.5
- Pyridoxamine-5'-phosphate:oxygen oxidoreductase (deaminating) (rxn00208): pyridoxamine 5'-phosphate + O2 + H2O => pyridoxal 5'-phosphate + NH4(+) + H2O2 [cytoplasm]. Genes: peg.831. EC 1.4.3.5
